# Pentose phosphate pathway - Halocella sp. SP3-1
KEGG pathway hals00030
Organism: Halocella sp. SP3-1 (Prokaryotes > Bacteria > Clostridia > Halocella)
Derived from the reference map by orthology, which does not show that the pathway is active here.
Class: Metabolism > Carbohydrate metabolism

[Pentose phosphate pathway, non-oxidative phase, fructose-6P => ribose-5P (module M00007, complete in this genome)]
1) D-Fructose 6-phosphate + D-Glyceraldehyde 3-phosphate <=> D-Erythrose 4-phosphate + D-Xylulose 5-phosphate (R01067, EC 2.2.1.1). Catalysed by transketolase: tkt (D7D81_06610), D7D81_06965, D7D81_06970, D7D81_07030, D7D81_07035, D7D81_09180, D7D81_09185, D7D81_09280, D7D81_09285, D7D81_15175, D7D81_15180, D7D81_19395, D7D81_19400.
2) D-Erythrose 4-phosphate + D-Fructose 6-phosphate <=> Sedoheptulose 7-phosphate + D-Glyceraldehyde 3-phosphate. Sedoheptulose 7-phosphate + D-Glyceraldehyde 3-phosphate <=> D-Erythrose 4-phosphate + D-Fructose 6-phosphate (R08575, EC 2.2.1.2). Catalysed by transaldolase: fsa (D7D81_00825).
3) Sedoheptulose 7-phosphate + D-Glyceraldehyde 3-phosphate <=> D-Ribose 5-phosphate + D-Xylulose 5-phosphate (R01641, EC 2.2.1.1). Catalysed by transketolase: tkt, D7D81_06965, D7D81_06970, D7D81_07030, D7D81_07035, D7D81_09180, D7D81_09185, D7D81_09280, D7D81_09285, D7D81_15175, D7D81_15180, D7D81_19395, D7D81_19400.
4) D-Xylulose 5-phosphate <=> D-Ribulose 5-phosphate. D-Ribulose 5-phosphate <=> D-Xylulose 5-phosphate (R01529, EC 5.1.3.1). Catalysed by ribulose-phosphate 3-epimerase: rpe (D7D81_05780), D7D81_11835.
5) D-Ribulose 5-phosphate <=> D-Ribose 5-phosphate. D-Ribose 5-phosphate <=> D-Ribulose 5-phosphate (R01056, EC 5.3.1.6). Catalysed by ribose 5-phosphate isomerase B: rpiB (D7D81_01065), rpiB (D7D81_03650), rpiB (D7D81_04665), D7D81_05740.

[Formaldehyde assimilation, ribulose monophosphate pathway (module M00345, complete in this genome)]
1) D-Ribulose 5-phosphate + Formaldehyde <=> D-arabino-Hex-3-ulose 6-phosphate (R05338, EC 4.1.2.43). Catalysed by 3-hexulose-6-phosphate synthase: D7D81_05785.
2) D-arabino-Hex-3-ulose 6-phosphate <=> D-Fructose 6-phosphate (R05339, EC 5.3.1.27). Catalysed by 6-phospho-3-hexuloisomerase: D7D81_05745, hxlB (D7D81_05750), D7D81_05790.
3) D-Fructose 6-phosphate => D-Fructose 1,6-bisphosphate. ATP + D-Fructose 6-phosphate <=> ADP + D-Fructose 1,6-bisphosphate (R00756, EC 2.7.1.11). Catalysed by 6-phosphofructokinase 1: pfkA (D7D81_17295); ATP-dependent phosphofructokinase / diphosphate-dependent phosphofructokinase: D7D81_01075, D7D81_14065.
4) D-Fructose 1,6-bisphosphate <=> D-Glyceraldehyde 3-phosphate. D-Fructose 1,6-bisphosphate <=> Glycerone phosphate + D-Glyceraldehyde 3-phosphate (R01068, EC 4.1.2.13). Catalysed by fructose-bisphosphate aldolase, class II: D7D81_04510, D7D81_06555, D7D81_07835.

[Pentose phosphate pathway (Pentose phosphate cycle) (module M00004, partly present)]
1) beta-D-Glucose 6-phosphate => D-Glucono-1,5-lactone 6-phosphate. Reaction R02736 or R10907. No gene is listed for this step.
2) D-Glucono-1,5-lactone 6-phosphate => 6-Phospho-D-gluconate. Reaction R02035. No gene is listed for this step.
3) 6-Phospho-D-gluconate => D-Ribulose 5-phosphate. Reaction R01528 or R10221. No gene is listed for this step.
4) D-Ribulose 5-phosphate <=> D-Xylulose 5-phosphate. Reaction R01529 (rpe, D7D81_11835), as in step 4 of module M00007.
5) From the product of step 3: D-Ribulose 5-phosphate <=> D-Ribose 5-phosphate. Reaction R01056 (rpiB, D7D81_05740), as in step 5 of module M00007.
6) D-Ribose 5-phosphate + D-Xylulose 5-phosphate <=> Sedoheptulose 7-phosphate + D-Glyceraldehyde 3-phosphate. Reaction R01641 (tkt, D7D81_06965, D7D81_06970, D7D81_07030, D7D81_07035, D7D81_09180, D7D81_09185, D7D81_09280, D7D81_09285, D7D81_15175, D7D81_15180, D7D81_19395, D7D81_19400), as in step 3 of module M00007.
7) Sedoheptulose 7-phosphate + D-Glyceraldehyde 3-phosphate <=> D-Erythrose 4-phosphate + D-Fructose 6-phosphate. Reaction R08575 (fsa), as in step 2 of module M00007.
8) D-Erythrose 4-phosphate + D-Xylulose 5-phosphate <=> D-Fructose 6-phosphate + D-Glyceraldehyde 3-phosphate. Reaction R01067 (tkt, D7D81_06965, D7D81_06970, D7D81_07030, D7D81_07035, D7D81_09180, D7D81_09185, D7D81_09280, D7D81_09285, D7D81_15175, D7D81_15180, D7D81_19395, D7D81_19400), as in step 1 of module M00007.
9) D-Fructose 6-phosphate <=> alpha-D-Glucose 6-phosphate. alpha-D-Glucose 6-phosphate <=> D-Fructose 6-phosphate (R13199, EC 5.3.1.9). Catalysed by glucose-6-phosphate isomerase: D7D81_04235.
10) alpha-D-Glucose 6-phosphate <=> beta-D-Glucose 6-phosphate (R02739, EC 5.3.1.9). Catalysed by glucose-6-phosphate isomerase: D7D81_04235.

[Further reactions]
  2-Dehydro-3-deoxy-6-phospho-D-gluconate <=> D-Glyceraldehyde 3-phosphate + Pyruvate (R05605, EC 4.1.2.14). Catalysed by 2-dehydro-3-deoxyphosphogluconate aldolase / (4S)-4-hydroxy-2-oxoglutarate aldolase: eda (D7D81_07160).
  D-Ribose 5-phosphate <=> 5-Phospho-alpha-D-ribose 1-diphosphate. ATP + D-Ribose 5-phosphate <=> AMP + 5-Phospho-alpha-D-ribose 1-diphosphate (R01049, EC 2.7.6.1). Catalysed by ribose-phosphate pyrophosphokinase: D7D81_00525.
  D-Glyceraldehyde => D-Glycerate. D-Glyceraldehyde + H2O + Oxidized ferredoxin <=> D-Glycerate + H+ + Reduced ferredoxin (R08571, EC 1.2.7.5). Catalysed by aldehyde:ferredoxin oxidoreductase: D7D81_16320.
  2-Dehydro-3-deoxy-D-gluconate => 2-Dehydro-3-deoxy-6-phospho-D-gluconate. ATP + 2-Dehydro-3-deoxy-D-gluconate <=> ADP + 2-Dehydro-3-deoxy-6-phospho-D-gluconate (R01541, EC 2.7.1.45). Catalysed by 2-dehydro-3-deoxygluconokinase: D7D81_04060, D7D81_07165.
  D-Fructose 6-phosphate <=> D-Fructose 1,6-bisphosphate. Diphosphate + D-Fructose 6-phosphate <=> Orthophosphate + D-Fructose 1,6-bisphosphate (R00764, EC 2.7.1.90). Catalysed by ATP-dependent phosphofructokinase / diphosphate-dependent phosphofructokinase: D7D81_01075, D7D81_14065.
  D-Fructose 1,6-bisphosphate => D-Fructose 6-phosphate. D-Fructose 1,6-bisphosphate + H2O <=> D-Fructose 6-phosphate + Orthophosphate (R00762, EC 3.1.3.11). Catalysed by fructose-1,6-bisphosphatase II: glpX (D7D81_06485).
  D-Fructose 6-phosphate => D-Fructose 1,6-bisphosphate. ADP + D-Fructose 6-phosphate <=> AMP + D-Fructose 1,6-bisphosphate (R05805, EC 2.7.1.146). Catalysed by ADP-dependent phosphofructokinase/glucokinase: D7D81_07845.
  alpha-D-Glucose 6-phosphate <=> beta-D-Fructose 6-phosphate (R02740, EC 5.3.1.9). Catalysed by glucose-6-phosphate isomerase: D7D81_04235.
  D-Ribose <=> D-Ribose 5-phosphate. ATP + D-Ribose <=> ADP + D-Ribose 5-phosphate (R01051, EC 2.7.1.15). Catalysed by ribokinase: rbsK (D7D81_04270), D7D81_05775, rbsK (D7D81_06820), D7D81_17640.
  alpha-D-Ribose 1-phosphate <=> D-Ribose 5-phosphate (R01057, EC 5.4.2.2, 5.4.2.7). Catalysed by phosphoglucomutase: D7D81_04920; phosphopentomutase: D7D81_06815.
  2-Deoxy-D-ribose 1-phosphate <=> 2-Deoxy-D-ribose 5-phosphate (R02749, EC 5.4.2.7). Catalysed by phosphopentomutase: D7D81_06815.
  2-Deoxy-D-ribose 5-phosphate <=> D-Glyceraldehyde 3-phosphate. 2-Deoxy-D-ribose 5-phosphate <=> D-Glyceraldehyde 3-phosphate + Acetaldehyde (R01066, EC 4.1.2.4). Catalysed by deoxyribose-phosphate aldolase: deoC (D7D81_04260), deoC (D7D81_10340), deoC (D7D81_10715).
  Deoxyribose <=> 2-Deoxy-D-ribose 5-phosphate. 2-Deoxy-D-ribose 5-phosphate + ADP <=> Deoxyribose + ATP (R02750, EC 2.7.1.15). Catalysed by ribokinase: rbsK, D7D81_05775, D7D81_17640.

[Modules complete in this genome]
  Glucuronate degradation, glucuronate => pyruvate + glyceraldehyde-3P (M00061)
  Formaldehyde assimilation, ribulose monophosphate pathway (M00345)
  PRPP biosynthesis, ribose-5P => PRPP (M00005)
  Pentose phosphate pathway, non-oxidative phase, fructose-6P => ribose-5P (M00007)
  Galacturonate degradation, bacteria, galacturonate => pyruvate + glyceraldehyde-3P (M00631)
